Rhizobium rhizogenes CA75/95

Carbohydrate-active enzymes of this genome, by CAZy family (locus or protein name [GenBank protein]).
Taxonomy ID: 359
Lineage: cellular organisms; Bacteria; Pseudomonadati; Pseudomonadota; Alphaproteobacteria; Hyphomicrobiales; Rhizobiaceae; Martinezella
Glycoside Hydrolases (GH) in 61 proteins; GlycosylTransferases (GT) in 86 proteins; Carbohydrate Esterases (CE) in 4 proteins; Carbohydrate-Binding Modules (CBM) in 6 proteins

GH1 (1): G6M87_16535 [QTG06998.1]
GH2 (4): G6M87_19290 [QTG07499.1]; G6M87_26300 [QTG08962.1]; G6M87_30290 [QTG09704.1]; G6M87_11690 [QTG06096.1]
GH3 (4): G6M87_24990 [QTG10010.1]; G6M87_09420 (NagZ) [QTG05679.1]; G6M87_25505 [QTG08810.1]; G6M87_21705 [QTG08151.1]
GH4 (2): G6M87_26310 [QTG08964.1]; G6M87_26335 [QTG08969.1]
GH5 (2): G6M87_02405 [QTG04367.1]; G6M87_19690 [QTG07798.1]
GH8 (1): G6M87_20785 [QTG07981.1]
GH13 (3): G6M87_04600 [QTG04780.1]; G6M87_14150 [QTG06554.1]; G6M87_32845 [QTG10404.1]
GH16 (5): G6M87_27020 [QTG09099.1]; G6M87_23470 [QTG08476.1]; G6M87_26205 [QTG08945.1]; G6M87_29015 [QTG09471.1]; G6M87_21580 [QTG09955.1]
GH19 (1): G6M87_09285 [QTG05658.1]
GH20 (1): G6M87_02485 [QTG04383.1]
GH23 (4): G6M87_28685 [QTG09408.1]; G6M87_13080 [QTG06353.1]; G6M87_07000 [QTG05229.1]; G6M87_13105 [QTG06357.1]
GH24 (1): G6M87_10905 [QTG07697.1]
GH25 (3): G6M87_13125 [QTG06361.1]; G6M87_05540 [QTG04953.1]; G6M87_23780 [QTG08535.1]
GH26 (1): G6M87_23440 [QTG08472.1]
GH29 (1): G6M87_20200 [QTG07878.1]
GH33 (1): G6M87_29280 [QTG10056.1]
GH36 (1): G6M87_30920 [QTG09824.1]
GH38 (1): G6M87_30355 [QTG09716.1]
GH42 (2): G6M87_30910 [QTG09822.1]; G6M87_28315 [QTG09344.1]
GH43+CBM91 (1): G6M87_11670 [QTG06092.1]
GH51 (1): G6M87_26655 [QTG09031.1]
GH63 (1): G6M87_25455 [QTG08800.1]
GH78 (1): G6M87_18605 [QTG07372.1]
GH94 (1): G6M87_30295 [QTG09705.1]
GH102 (1): G6M87_00845 [QTG04090.1]
GH103 (5): G6M87_32370 [QTG10241.1]; G6M87_01545 [QTG07613.1]; G6M87_16155 [QTG06929.1]; G6M87_00680 [QTG04059.1]; G6M87_13130 [QTG06362.1]
GH127 (1): G6M87_28615 [QTG09395.1]
GH144 (1): G6M87_18800 [QTG07408.1]
GH154 (1): G6M87_19225 [QTG07487.1]
GHnc (4): G6M87_04490 [QTG07637.1]; G6M87_19235 [QTG07489.1]; G6M87_32515 [QTG10260.1]; G6M87_32960 [QTG10332.1]
GT1 (3): G6M87_28590 [QTG09391.1]; G6M87_26375 [QTG08977.1]; G6M87_26365 [QTG08975.1]
GT2 (21): G6M87_28235 [QTG09328.1]; G6M87_30810 [QTG09804.1]; G6M87_26225 [QTG08948.1]; G6M87_23485 [QTG08479.1]; G6M87_26190 [QTG08942.1]; G6M87_26995 [QTG09094.1]; G6M87_27280 [QTG09147.1]; G6M87_26185 [QTG08941.1]; G6M87_26830 [QTG09064.1]; G6M87_26235 [QTG08950.1]; G6M87_02675 [QTG04418.1]; G6M87_20775 (BcsA) [QTG07979.1]; G6M87_27285 [QTG09148.1]; G6M87_06825 [QTG05199.1]; G6M87_07960 [QTG05413.1]; G6M87_26195 [QTG08943.1]; G6M87_18835 [QTG07414.1]; G6M87_12690 [QTG07722.1]; G6M87_24675 [QTG08673.1]; G6M87_23190 [QTG08432.1]; G6M87_23425 [QTG08469.1]
GT2+GT4 (1): G6M87_00240 [QTG03981.1]
GT4 (20): G6M87_20150 [QTG07868.1]; G6M87_00295 [QTG07597.1]; G6M87_12880 [QTG06315.1]; G6M87_18830 [QTG07413.1]; G6M87_27980 [QTG09279.1]; G6M87_26960 [QTG10030.1]; G6M87_00320 [QTG03995.1]; G6M87_14185 [QTG06561.1]; G6M87_00225 [QTG03978.1]; G6M87_27015 [QTG09098.1]; G6M87_00230 [QTG03979.1]; G6M87_07790 [QTG05379.1]; G6M87_27025 [QTG09100.1]; G6M87_00250 [QTG03983.1]; G6M87_13595 [QTG06448.1]; G6M87_26370 [QTG08976.1]; G6M87_07775 [QTG05376.1]; G6M87_27940 [QTG09273.1]; G6M87_00300 [QTG03992.1]; G6M87_26425 [QTG08986.1]
GT4+GT4 (1): G6M87_27905 [QTG09266.1]
GT4+GTnc (1): G6M87_26985 [QTG09092.1]
GT5 (1): G6M87_16305 (GlgA) [QTG06955.1]
GT8 (1): G6M87_15640 [QTG07750.1]
GT19 (1): G6M87_09855 (LpxB) [QTG05756.1]
GT20 (1): G6M87_03105 (OtsA) [QTG04500.1]
GT25 (5): G6M87_24610 [QTG08660.1]; G6M87_02420 [QTG04370.1]; G6M87_16050 [QTG06908.1]; G6M87_24615 [QTG08661.1]; G6M87_15550 [QTG06816.1]
GT26 (1): G6M87_04565 [QTG04773.1]
GT28 (1): G6M87_13020 (MurG) [QTG06342.1]
GT30 (1): G6M87_05190 [QTG04889.1]
GT35 (1): G6M87_16290 [QTG06952.1]
GT41 (2): G6M87_04435 [QTG04748.1]; G6M87_21135 [QTG09953.1]
GT45 (1): G6M87_12305 [QTG06212.1]
GT51 (5): G6M87_06625 [QTG05162.1]; G6M87_08355 [QTG05486.1]; G6M87_19505 (MtgA) [QTG07796.1]; G6M87_01685 [QTG07614.1]; G6M87_02620 (PbpC) [QTG04407.1]
GT70 (1): G6M87_13335 [QTG06403.1]
GT73 (1): G6M87_13605 [QTG06450.1]
GT83 (2): G6M87_06820 [QTG05198.1]; G6M87_23545 [QTG08490.1]
GT84+GH189+GH94 (1): G6M87_19635 [QTG07564.1]
GT107 (1): G6M87_12630 [QTG07721.1]
GT107+GT107 (1): G6M87_27945 [QTG09274.1]
GT119 (1): G6M87_13025 (FtsW) [QTG06343.1]
GT121 (2): G6M87_00065 [QTG03954.1]; G6M87_24680 [QTG08674.1]
GTnc (6): G6M87_05330 [QTG04912.1]; G6M87_12310 [QTG06213.1]; G6M87_26200 [QTG08944.1]; G6M87_23530 [QTG08487.1]; G6M87_13600 [QTG06449.1]; G6M87_15505 [QTG06809.1]
CE4 (2): G6M87_07415 [QTG05309.1]; G6M87_14360 (PuuE) [QTG06595.1]
CE9 (1): G6M87_19380 (NagA) [QTG07516.1]
CE11 (1): G6M87_12975 [QTG06333.1]
CBM48+GH13 (2): G6M87_16295 (GlgB) [QTG06953.1]; G6M87_16315 (GlgX) [QTG06957.1]
CBM50 (2): G6M87_07170 [QTG05261.1]; G6M87_16115 [QTG06921.1]
CBM50+CBM50 (1): G6M87_09465 [QTG05688.1]